MapMan bin: Protein translocation > mitochondrion > outer mitochondrion membrane TOM translocation system
Species: Setaria italica
Database: MapMan bin assignment (PLAZA 5.0)
Identifier: 23.2.1
Parent bin: Protein translocation > mitochondrion
Child terms with annotated genes: Protein translocation > mitochondrion > outer mitochondrion membrane TOM translocation system > component Tom5 (2); Protein translocation > mitochondrion > outer mitochondrion membrane TOM translocation system > component Tom6 (1); Protein translocation > mitochondrion > outer mitochondrion membrane TOM translocation system > component Tom7 (1); Protein translocation > mitochondrion > outer mitochondrion membrane TOM translocation system > component Tom22 (1); Protein translocation > mitochondrion > outer mitochondrion membrane TOM translocation system > component Tom20 (1); Protein translocation > mitochondrion > outer mitochondrion membrane TOM translocation system > component Tom40 (2); Protein translocation > mitochondrion > outer mitochondrion membrane TOM translocation system > component OM64 (1)

Protein translocation > mitochondrion > outer mitochondrion membrane TOM translocation system > component Tom5 (2):
Seita.3G324500, Seita.9G173200

Protein translocation > mitochondrion > outer mitochondrion membrane TOM translocation system > component Tom6 (1):
Seita.9G165000

Protein translocation > mitochondrion > outer mitochondrion membrane TOM translocation system > component Tom7 (1):
Seita.5G233800

Protein translocation > mitochondrion > outer mitochondrion membrane TOM translocation system > component Tom22 (1):
Seita.6G254900

Protein translocation > mitochondrion > outer mitochondrion membrane TOM translocation system > component Tom20 (1):
- Seita.5G431500

Protein translocation > mitochondrion > outer mitochondrion membrane TOM translocation system > component Tom40 (2):
Seita.5G042800, Seita.9G420200

Protein translocation > mitochondrion > outer mitochondrion membrane TOM translocation system > component OM64 (1):
- Seita.1G324900
